UDP-N-acetyl-alpha-D-glucosamine biosynthesis in Streptomyces vinaceus

Class: Nucleotide-sugar biosynthesis. Proteins placed by automatic annotation (unreviewed entries).

Sub-pathway: UDP-N-acetyl-alpha-D-glucosamine from N-acetyl-alpha-D-glucosamine 1-phosphate
Step 1 of 1: UDP-N-acetylglucosamine diphosphorylase (EC 2.7.7.23); glucosamine-1-phosphate N-acetyltransferase (EC 2.3.1.157). Genes: glmU (CP980_20135, A0A5J6J984)
  N-acetyl-alpha-D-glucosamine 1-phosphate + UTP + H(+) = UDP-N-acetyl-alpha-D-glucosamine + diphosphate [RHEA:13509]
  alpha-D-glucosamine 1-phosphate + acetyl-CoA = N-acetyl-alpha-D-glucosamine 1-phosphate + CoA + H(+) [RHEA:13725]
